# Protein modification > phosphorylation > protein serine/threonine phosphatase superfamily > PPP Fe-Zn-dependent phosphatase families > PP4-class phosphatase complex > regulatory component PP4R2L

Organism: Punica granatum
Source: MapMan bin assignment (PLAZA 5.0)

Genes assigned to this bin (1):
- PGR042G2784

Identifier: 18.4.25.1.3.2
Parent bin: Protein modification > phosphorylation > protein serine/threonine phosphatase superfamily > PPP Fe-Zn-dependent phosphatase families > PP4-class phosphatase complex
